Phosphatidylethanolamine biosynthesis in Flavobacterium degerlachei

Class: Phospholipid metabolism. Proteins placed by automatic annotation (unreviewed entries).

Sub-pathway: phosphatidylethanolamine from CDP-diacylglycerol
Step 2 of 2: phosphatidylserine decarboxylase (EC 4.1.1.65). Genes: psd (SAMN05444338_108111, A0A1H3A5Y6)
  a 1,2-diacyl-sn-glycero-3-phospho-L-serine + H(+) = a 1,2-diacyl-sn-glycero-3-phosphoethanolamine + CO2 [RHEA:20828]
